# Vesicle trafficking > post-Golgi trafficking > clathrin coated vesicle (CCV) machinery > CCV plasma membrane detachment > dynamin (DRP2)

Organism: Magnolia biondii
Source: MapMan bin assignment (PLAZA 5.0)

Genes assigned to this bin (1):
- MBI05_g31453_MAGBIO

Identifier: 22.3.1.9.1
Parent bin: Vesicle trafficking > post-Golgi trafficking > clathrin coated vesicle (CCV) machinery > CCV plasma membrane detachment
